Pathway: Fluorobenzoate degradation - Deefgea tanakiae
KEGG pathway dtk00364
Organism: Deefgea tanakiae (Prokaryotes > Bacteria > Betaproteobacteria > Deefgea)
Projected from a reference pathway through KEGG orthologs, so not all of it need apply to this organism.
Class: Metabolism > Xenobiotics biodegradation and metabolism

## Reactions
* 5-Fluoromuconolactone => 2-Maleylacetate. 5-Fluoromuconolactone + H2O <=> 2-Maleylacetate + Hydrofluoric acid (R08120, EC 3.1.1.45). Catalysed by carboxymethylenebutenolidase: K4H28_16505.
* 4-Fluoromuconolactone => 2-Maleylacetate. 4-Fluoromuconolactone + H2O <=> 2-Maleylacetate + Hydrofluoric acid (R08121, EC 3.1.1.45). Catalysed by carboxymethylenebutenolidase: K4H28_16505.
